MapMan bin: Cellular respiration > oxidative phosphorylation > NADH dehydrogenase complex > assembly > assembly factor (CIAF1)
Species: Erigeron canadensis
Database: MapMan bin assignment (PLAZA 5.0)
Identifier: 2.4.1.5.1
Parent bin: Cellular respiration > oxidative phosphorylation > NADH dehydrogenase complex > assembly

Genes assigned to this bin (1):
- ECA238G1428
